Sulfur metabolism in Enterovibrio coralii CAIM 912
Subsystem of EMBL GEMs Enterovibrio coralii CAIM 912, a genome-scale metabolic model of Enterovibrio coralii CAIM 912. It holds 3 reactions and 4 genes.
The model file names no subsystems; reactions are grouped by the subsystem or pathway that their identifiers have in BiGG, VMH, KEGG or MetaCyc, so a group may be only a fragment of its pathway.

reaction | equation | compartment | EC | gene rule | PMID
FDMOtau: FMNH2 dependent monooxygenase | Reduced FMN + O2 + Taurine => Aminoacetaldehyde + FMN + H+ + H2O + Sulfite | cytosol | - | WP_067418638.1 | -
ALDD31: Aminoacetaldehyde oxidation | Aminoacetaldehyde + H2O + NAD+ => Glycine + 2 H+ + NADH | cytosol | - | WP_083539534.1 | -
SULRi: Sulfite reductase (NADPH2) | 5 H+ + 3 NADPH + Sulfite => 3 H2O + Hydrogen sulfide + 3 NADP+ | cytosol | 1.8.1.2 | WP_067419491.1 and WP_067419492.1 | -